Pathway: Hormone signaling - Nicrophorus vespilloides (burying beetle)
KEGG pathway nvl04081
Organism: Nicrophorus vespilloides (burying beetle) (Eukaryotes > Animals > Insects > Coleoptera)
Derived from the reference map by orthology, which does not show that the pathway is active here.
Class: Environmental Information Processing > Signaling molecules and interaction

Interactions and regulation (reference wiring, genes placed by orthology)
  Galphaq group (Galphaq, Gbeta13F, Ggamma30A, 108562856 [GNB5], 108557090 [GNG7]) activates Plc21C/norpA.
  Urodilatin activates 108568486 [NPR1].
  108568486 [NPR1] activates 3',5'-Cyclic GMP.
  3',5'-Cyclic GMP activates 108561083 [PRKG1]/108561485 [PRKG1].
  108569705 [GNRHR]/108569708 [GNRHR] activates Galphaq group and Galphas group (Galphas, Gbeta13F, Ggamma30A, 108562856 [GNB5], 108557090 [GNG7]).
  Galphas group activates Adcy2 group (Adcy2, Adcy8, Ac13E, 108566779 [ADCY1], 108559187 [ADCY3], 108568296 [ADCY5]).
  Adcy2 group activates 3',5'-Cyclic AMP.
  3',5'-Cyclic AMP activates Pka-C1/108568556 [PKA].
  Galphai group (Galphai, Galphao, Gbeta13F, Ggamma30A, 108562856 [GNB5], 108557090 [GNG7]) inhibits Adcy2 group.
  108565713 [HCRTR2]/108567943 [HCRTR2] activates Galphaq group and Galphas group.
  Dopamine activates Dop1R1, 108559373 [DRD2] and the complex of Dop1R1 + 108559373 [DRD2].
  108559373 [DRD2] activates Galphai group.
  Dop1R1 activates Galphas group.
  Dop1R1 activates Galphaq group.
  Dop1R1 binds 108559373 [DRD2].
  Galphai group activates Nos.
  IT activates ITR.
  ITR activates Galphas group.
  108558535 [IRS1] activates Pi3K92E/Pi3K21B.
  108566343 [TSHR] activates Galphas group and Galphaq group.
  hop activates Stat92E.
  3',5'-Cyclic AMP activates Epac.
  108560283 [CCKAR]/108560300 [CCKAR] activates Galphaq group and cta group (cta, Gbeta13F, Ggamma30A, 108565189 [GNA12], 108562856 [GNB5], 108557090 [GNG7]).
  cta group activates Rho1.
  Mad/108562153 [SMAD1] activates Med.
  Src64B activates Pi3K92E/Pi3K21B.
  108562761 [PTH1R]/108564274 [PTH1R] activates Galphaq group and Galphas group.

Genes
  Galphaq (108569092): guanine nucleotide-binding protein G(q) subunit alpha isoform X1 [K04634]
  Gbeta13F (108565667): guanine nucleotide-binding protein subunit beta-1 [K04536]
  108562856: guanine nucleotide-binding protein subunit beta-5-like [K04539]
  108557090: guanine nucleotide-binding protein subunit gamma-1-like [K04543]
  Ggamma30A (108566085): guanine nucleotide-binding protein subunit gamma-e [K04547]
  Plc21C (108558941): 1-phosphatidylinositol 4,5-bisphosphate phosphodiesterase classes I and II [K05858; EC 3.1.4.11]
  norpA (108562170): 1-phosphatidylinositol 4,5-bisphosphate phosphodiesterase isoform X1 [K05858; EC 3.1.4.11]
  Galphas (108560534): guanine nucleotide-binding protein G(s) subunit alpha [K04632]
  108566779: Ca(2+)/calmodulin-responsive adenylate cyclase-like [K08041; EC 4.6.1.1]
  Adcy2 (108567526): adenylate cyclase type 2 isoform X1 [K08042; EC 4.6.1.1]
  108559187: adenylate cyclase type 3-like [K08043; EC 4.6.1.1]
  108568296: adenylate cyclase type 6 isoform X1 [K08045; EC 4.6.1.1]
  Adcy8 (108558843): adenylate cyclase type 8 [K08048; EC 4.6.1.1]
  Ac13E (108565010): adenylate cyclase type 9 [K08049; EC 4.6.1.1]
  108568556: cAMP-dependent protein kinase catalytic subunit gamma-like [K04345; EC 2.7.11.11]
  Pka-C1 (108568850): cAMP-dependent protein kinase catalytic subunit [K04345; EC 2.7.11.11]
  Galphai (108565005): guanine nucleotide-binding protein G(i) subunit alpha [K04630]
  Galphao (108568503): guanine nucleotide-binding protein G(o) subunit alpha [K04534]
  108569705: gonadotropin-releasing hormone II receptor-like [K04280]
  108569708: cephalotocin receptor 2-like [K04280]
  108565713: orexin receptor type 2-like [K04239]
  108567943: orexin receptor type 2-like [K04239]
  IT (108563696): neurophysin 1-like [K05242]
  ITR (108557261): oxytocin receptor-like isoform X1 [K04226]
  108566343: follicle-stimulating hormone receptor-like isoform X1 [K04249]
  hop (108564018): tyrosine-protein kinase hopscotch [K04447; EC 2.7.10.2]
  Stat92E (108559383): signal transducer and activator of transcription 5B isoform X1 [K11224]
  Epac (108564753): rap guanine nucleotide exchange factor 4 [K04351]
  kar (108560945): monocarboxylate transporter 10 isoform X1 [K08187]
  Src64B (108560093): tyrosine-protein kinase Src64B [K05704; EC 2.7.10.2]
  108562761: secretin receptor-like [K04585]
  108564274: glucagon receptor-like isoform X1 [K04585]
  108568486: atrial natriuretic peptide receptor 1 [K12323; EC 4.6.1.2]
  108561083: cGMP-dependent protein kinase, isozyme 2 forms cD5/T2-like [K07376; EC 2.7.11.12]
  108561485: cGMP-dependent protein kinase, isozyme 1-like [K07376; EC 2.7.11.12]
  Dop1R1 (108562112): dopamine receptor 1 [K04144]
  108559373: dopamine D2-like receptor [K04145]
  Nos (108558954): nitric oxide synthase, salivary gland [K13240; EC 1.14.13.39]
  108558535: serine-rich adhesin for platelets-like [K16172]
  Pi3K92E (108565087): phosphatidylinositol 4,5-bisphosphate 3-kinase catalytic subunit delta isoform [K00922; EC 2.7.1.153]
  Pi3K21B (108559788): phosphatidylinositol 3-kinase regulatory subunit alpha isoform X1 [K02649]
  108569818: bombyxin A-3 homolog [K04526]
  Ilp4 (108569829): LIRP [K04526]
  108569830: insulin-1-like [K04526]
  cta (108559178): guanine nucleotide-binding protein subunit alpha homolog [K04346]
  108565189: guanine nucleotide-binding protein subunit alpha homolog [K04346]
  Rho1 (108568533): ras-like GTP-binding protein Rho1 isoform X1 [K04513]
  108560283: cholecystokinin receptor-like [K04194]
  108560300: cholecystokinin receptor-like [K04194]
  sax (108566382): activin receptor type-1 [K04675; EC 2.7.11.30]
  tkv (108557405): bone morphogenetic protein receptor type-1B isoform X1 [K13578; EC 2.7.11.30]
  Mad (108561830): protein mothers against dpp [K04676]
  108562153: protein mothers against dpp-like [K04676]
  Med (108564214): mothers against decapentaplegic homolog 4 isoform X1 [K04501]
  108561185: adiponectin receptor protein isoform X1 [K07297]
  108558751: serine/threonine-protein kinase STK11 [K07298; EC 2.7.11.1]
  Akhr (108558318): gonadotropin-releasing hormone II receptor-like [K28251]
